LPS lipid A biosynthesis in Ahrensia marina

Class: Bacterial outer membrane biogenesis. Proteins placed by automatic annotation (unreviewed entries).

Member: UDP-N-acetylglucosamine diphosphorylase (EC 2.7.7.23); glucosamine-1-phosphate N-acetyltransferase (EC 2.3.1.157). Genes: glmU (SU32_09080, A0A0N0E7N4)
  N-acetyl-alpha-D-glucosamine 1-phosphate + UTP + H(+) = UDP-N-acetyl-alpha-D-glucosamine + diphosphate [RHEA:13509]
  alpha-D-glucosamine 1-phosphate + acetyl-CoA = N-acetyl-alpha-D-glucosamine 1-phosphate + CoA + H(+) [RHEA:13725]
Member: UDP-3-O-(3-hydroxymyristoyl)glucosamine N-acyltransferase (EC 2.3.1.191). Genes: lpxD (SU32_09215, A0A0M9GMR1)
  a UDP-3-O-[(3R)-3-hydroxyacyl]-alpha-D-glucosamine + a (3R)-hydroxyacyl-[ACP] = a UDP-2-N,3-O-bis[(3R)-3-hydroxyacyl]-alpha-D-glucosamine + holo-[ACP] + H(+) [RHEA:53836]
